Organism: Oryza sativa Japonica Group

Receptors in cell-cell communication lists:
Os08g0139200: listed by PlantPhoneDB; from orthologs

Ligand: Q6ZCC2